Organism: Rattus norvegicus (translated from human by orthology)
Evidence: text mining, prediction, high-throughput screens or automatic expansion of pathway diagrams; not curated as such by hand

Text-mined or predicted regulation:
- Transcription factors without a cited paper, each regulates transcription of [this gene product]: A0A8I5ZMQ8 [ARACNe-GTEx, PAZAR, DoRothEA confidence D]; E2f4, Foxa1, Gata3, Mitf, Tfap2c [PAZAR, DoRothEA confidence D]

Target: Uevld
Identifier: A0A8I6ALM7